Gut microbiome atlas model msp_1261: Terpenoid backbone biosynthesis
Organism: unclassified Clostridiales 2 (metagenomic species pangenome msp_1261)
11 reactions.
The model file names no subsystems; reactions are grouped by the subsystem or pathway that their identifiers have in BiGG, VMH, KEGG or MetaCyc, so a group may be only a fragment of its pathway.

1. (R)-Mevalonate:NAD+ oxidoreductase (CoA-acetylating), EC 1.1.1.88
   2 NAD + CoA + Mevalonic acid <-> 2 NADH + 2 H+ + HMG-CoA  (cytosol)

2. ATP:(R)-5-phosphomevalonate phosphotransferase, EC 2.7.4.2
   ATP + 5-phosphomevalonate <-> ADP + 5-diphosphomevalonate  (cytosol)

3. ATP:(R)-5-diphosphomevalonate carboxy-lyase (dehydrating), EC 4.1.1.33
   ATP + 5-diphosphomevalonate -> ADP + Phosphate + CO2 + Isopentenyldiphosphate  (cytosol)

4. Isopentenyl-diphosphate delta3-delta2-isomerase, EC 5.3.3.2
   Isopentenyldiphosphate <-> DMAPP  (cytosol)

5. Dimethylallyl-diphosphate:isopentenyl-diphosphate, EC 2.5.1.1, 2.5.1.10, 2.5.1.29
   Isopentenyldiphosphate + DMAPP -> PPi + Geranyldiphosphate  (cytosol)

6. Geranyl-diphosphate:isopentenyl-diphosphate geranyltrans-transferase, EC 2.5.1.1, 2.5.1.10, 2.5.1.29
   Isopentenyldiphosphate + Geranyldiphosphate -> PPi + Farnesyldiphosphate  (cytosol)

7. Hexaprenyl-pyrophosphate-synthase, EC 2.5.1.83
   3 Isopentenyldiphosphate + Farnesyldiphosphate -> 3 PPi + all-trans-Hexaprenyl diphosphate  (cytosol)

8. di-trans,poly-cis-Decaprenyl-diphosphate:isopentenyl-diphosphate, EC 2.5.1.31
   7 Isopentenyldiphosphate + trans,trans,cis-Geranylgeranyl diphosphate -> 7 PPi + Bactoprenyl diphosphate  (cytosol)

9. CTP: 2-C-Methyl-D-erythritol 4-phosphate cytidylyltransferase, EC 2.7.7.60
   CTP + 2-C-methyl-D-erythritol4-phosphate <-> PPi + 4--cytidine5-diphospho-2-C-methyl-D-erythritol  (cytosol)

10. isopentenyl-diphosphate:NAD(P)+ oxidoreductase, EC 1.17.1.2
   NADPH + H+ + 1-Hydroxy-2-methyl-2-butenyl 4-diphosphate -> H2O + NADP + Isopentenyldiphosphate  (cytosol)

11. 1-hydroxy-2-methyl-2-(E)-butenyl 4-diphosphate reductase (dmpp), EC 1.17.1.2
   NADH + H+ + 1-Hydroxy-2-methyl-2-butenyl 4-diphosphate -> H2O + NAD + DMAPP  (cytosol)